A KEGG organism pathway
Organism: Cervus canadensis (wapiti) (Eukaryotes > Animals > Mammals > Artiodactyla)
Genes are placed on KEGG's reference pathway by orthology. The organism may not use every step.

[Interactions and regulation (reference wiring, genes placed by orthology)]
  ADIPOQ acts indirectly on SLC2A4.
  INS activates INSR.
  INSR activates IRS1 and IRS1 group (IRS1, IRS2, IRS4, 122432714 [IRS3]).
  INSR acts indirectly on MAPK3/MAPK1/122447261 [ERK].
  IRS1 group activates PIK3CA group (PIK3CA, PIK3CD, PIK3R3, PIK3R2, PIK3R1, 122445271 [PIK3CA_B_D]).
  PIK3CA group acts indirectly on SLC2A4, MTOR and PRKCZ.
  PRKCZ inhibits IRS1 group by phosphorylation.
  MTOR inhibits IRS1 group by phosphorylation.
  IRS1 activates PIK3CA group.
  MAPK3/MAPK1/122447261 [ERK] acts indirectly on IRS1 group.
  TNF acts indirectly on IKBKB, MAPK10/MAPK9/MAPK8 and MTOR.
  MAPK10/MAPK9/MAPK8 inhibits IRS1 group by phosphorylation.
  MAPK10/MAPK9/MAPK8 is linked to Fatty acid (relation type not given).
  IKBKB inhibits IRS1 group by phosphorylation.
  IKBKB is linked to Fatty acid (relation type not given).
  SOCS1 group (SOCS1, SOCS2, SOCS3, SOCS4, 122436448 [SOCS2]) inhibits IRS1 group and INSR.
  PRKCE/PRKCD inhibits IRS1 group by phosphorylation.
  PRKCE/PRKCD is linked to D-Glucose (relation type not given).
  PDX1 induces expression of INS.
  ABCC8 is linked to ATP (relation type not given).
  ABCC8 acts indirectly on CACNA1A group (CACNA1A, CACNA1B, CACNA1C, CACNA1D, CACNA1E, CACNA1G).
  CACNA1A group is linked to INS via Calcium cation.
  KCNJ11 is linked to ATP and Potassium cation (relation type not given).
  KCNJ11 acts indirectly on CACNA1A group.
  MAFA induces expression of INS.
  SLC2A2 is linked to D-Glucose (relation type not given).
  HK3 group (HK3, HK2, HK1, HKDC1, GCK) is linked to D-Glucose (relation type not given).
  HK3 group acts indirectly on PKM/PKLR.
  PKM/PKLR is linked to Pyruvate (relation type not given).

[Genes]
  HK3 (122440049): hexokinase-3 [K00844; EC 2.7.1.1]
  HK2 (122441464): hexokinase-2 [K00844; EC 2.7.1.1]
  HK1 (122446471): hexokinase-1 [K00844; EC 2.7.1.1]
  HKDC1 (122446730): hexokinase HKDC1 [K00844; EC 2.7.1.1]
  PKM (122443122): pyruvate kinase PKM isoform X1 [K00873; EC 2.7.1.40]
  PIK3CA (122444906): phosphatidylinositol 4,5-bisphosphate 3-kinase catalytic subunit alpha isoform [K00922; EC 2.7.1.153]
  122445271: phosphatidylinositol 4 [K00922; EC 2.7.1.153]
  PIK3CD (122451688): phosphatidylinositol 4,5-bisphosphate 3-kinase catalytic subunit delta isoform isoform X1 [K00922; EC 2.7.1.153]
  PIK3R3 (122437038): phosphatidylinositol 3-kinase regulatory subunit gamma isoform X1 [K02649]
  PIK3R2 (122440740): LOW QUALITY PROTEIN: phosphatidylinositol 3-kinase regulatory subunit beta [K02649]
  PIK3R1 (122454626): phosphatidylinositol 3-kinase regulatory subunit alpha isoform X1 [K02649]
  TNF (122430072): tumor necrosis factor [K03156]
  CACNA1A (122440510): voltage-dependent P/Q-type calcium channel subunit alpha-1A isoform X1 [K04344]
  MAPK3 (122433033): mitogen-activated protein kinase 3 [K04371; EC 2.7.11.24]
  122447261: mitogen-activated protein kinase 1-like [K04371; EC 2.7.11.24]
  MAPK1 (122455309): mitogen-activated protein kinase 1 [K04371; EC 2.7.11.24]
  MAPK10 (122428339): mitogen-activated protein kinase 10 isoform X1 [K04440; EC 2.7.11.24]
  MAPK9 (122440572): mitogen-activated protein kinase 9 isoform X1 [K04440; EC 2.7.11.24]
  MAPK8 (122446321): mitogen-activated protein kinase 8 isoform X1 [K04440; EC 2.7.11.24]
  INS (122430981): insulin [K04526]
  INSR (122440366): insulin receptor isoform X1 [K04527; EC 2.7.10.1]
  SOCS1 (122433390): suppressor of cytokine signaling 1 [K04694]
  SOCS2 (122427503): suppressor of cytokine signaling 2 [K04695]
  122436448: suppressor of cytokine signaling 2-like [K04695]
  SOCS3 (122437683): suppressor of cytokine signaling 3 [K04696]
  SOCS4 (122443672): suppressor of cytokine signaling 4 [K04697]
  CACNA1B (122442448): voltage-dependent N-type calcium channel subunit alpha-1B isoform X1 [K04849]
  CACNA1C (122424089): voltage-dependent L-type calcium channel subunit alpha-1C isoform X1 [K04850]
  CACNA1D (122424654): voltage-dependent L-type calcium channel subunit alpha-1D isoform X1 [K04851]
  CACNA1E (122452317): voltage-dependent R-type calcium channel subunit alpha-1E isoform X1 [K04852]
  CACNA1G (122443431): voltage-dependent T-type calcium channel subunit alpha-1G isoform X1 [K04854]
  KCNJ11 (122450292): potassium inwardly-rectifying channel subfamily J member 11 [K05004]
  ABCC8 (122450186): ATP-binding cassette sub-family C member 8 isoform X1 [K05032]
  PRKCD (122424790): protein kinase C delta type [K06068; EC 2.7.11.13]
  IRS2 (122447361): insulin receptor substrate 2 [K07187]
  SLC2A4 (122446129): solute carrier family 2, facilitated glucose transporter member 4 [K07191]
  MTOR (122452383): serine/threonine-protein kinase mTOR [K07203; EC 2.7.11.1]
  IKBKB (122432633): inhibitor of nuclear factor kappa-B kinase subunit beta isoform X1 [K07209; EC 2.7.11.10]
  ADIPOQ (122444812): adiponectin isoform X1 [K07296]
  SLC2A2 (122444940): MFS transporter, SP family, solute carrier family 2 (facilitated glucose transporter), member 2 [K07593]
  PDX1 (122447467): insulin promoter factor 1 [K07594]
  MAFA (122451452): transcription factor MAFA [K07595]
  PKLR (122432517): pyruvate kinase PKLR isoform X1 [K12406; EC 2.7.1.40]
  GCK (122438530): hexokinase-4 isoform X1 [K12407; EC 2.7.1.2]
  IRS1 (122426865): insulin receptor substrate 1 [K16172]
  122432714: insulin receptor substrate 1-like isoform X1 [K17445]
  IRS4 (122435154): insulin receptor substrate 4 [K17446]
  PRKCE (122441637): protein kinase C epsilon type isoform X1 [K18050; EC 2.7.11.13]
  PRKCZ (122452072): protein kinase C zeta type isoform X1 [K18952; EC 2.7.11.13]

Name of this pathway: Type II diabetes mellitus - Cervus canadensis (wapiti)
KEGG pathway ccad04930
Class: Human Diseases > Endocrine and metabolic disease
